UMP biosynthesis via de novo pathway in Aminipila butyrica

Class: Pyrimidine metabolism. Proteins placed by automatic annotation (unreviewed entries).

Sub-pathway: (S)-dihydroorotate from bicarbonate
Step 1 of 3: carbamoyl-phosphate synthase (glutamine-hydrolyzing) (EC 6.3.5.5); glutaminase (EC 3.5.1.2). Genes: carA (Ami103574_12905, A0A858BW14)
  hydrogencarbonate + L-glutamine + 2 ATP + H2O = carbamoyl phosphate + L-glutamate + 2 ADP + phosphate + 2 H(+) [RHEA:18633]
  L-glutamine + H2O = L-glutamate + NH4(+) [RHEA:15889]
Step 1 of 3: carbamoyl-phosphate synthase (glutamine-hydrolyzing) (EC 6.3.5.5); carbamoyl-phosphate synthase (ammonia) (EC 6.3.4.16). Genes: carB (Ami103574_12900, A0A858BXI7)
  hydrogencarbonate + L-glutamine + 2 ATP + H2O = carbamoyl phosphate + L-glutamate + 2 ADP + phosphate + 2 H(+) [RHEA:18633]
  hydrogencarbonate + NH4(+) + 2 ATP = carbamoyl phosphate + 2 ADP + phosphate + 2 H(+) [RHEA:18029]
Step 2 of 3: aspartate carbamoyltransferase (EC 2.1.3.2). Genes: pyrB (Ami103574_10070, A0A858BZ70)
  carbamoyl phosphate + L-aspartate = N-carbamoyl-L-aspartate + phosphate + H(+) [RHEA:20013]
Step 3 of 3: dihydroorotase (EC 3.5.2.3). Genes: pyrC (Ami103574_10060, A0A858BZV8)
  (S)-dihydroorotate + H2O = N-carbamoyl-L-aspartate + H(+) [RHEA:24296]

Sub-pathway: orotate from (S)-dihydroorotate (NAD(+) route)
Step 1 of 1: dihydroorotate dehydrogenase (NAD(+)) (EC 1.3.1.14). Genes: pyrD (Ami103574_10045, A0A858BUN0)
  (S)-dihydroorotate + NAD(+) = orotate + NADH + H(+) [RHEA:13513]
  (S)-dihydroorotate + A = orotate + AH2 [RHEA:18073]

Sub-pathway: UMP from orotate
Step 1 of 2: orotate phosphoribosyltransferase (EC 2.4.2.10). Genes: pyrE (Ami103574_10010, A0A858BX02)
  orotidine 5'-phosphate + diphosphate = orotate + 5-phospho-alpha-D-ribose 1-diphosphate [RHEA:10380]
Step 2 of 2: orotidine-5'-phosphate decarboxylase (EC 4.1.1.23). Genes: pyrF (Ami103574_10055, A0A858BX26)
  orotidine 5'-phosphate + H(+) = UMP + CO2 [RHEA:11596]
